L-histidine degradation into L-glutamate in Cohaesibacter gelatinilyticus

Class: Amino-acid degradation. Proteins placed by automatic annotation (unreviewed entries).

Sub-pathway: N-formimidoyl-L-glutamate from L-histidine
Step 1 of 3: histidine ammonia-lyase (EC 4.3.1.3). Genes: hutH (SAMN06265368_3273, A0A285PEI7)
  L-histidine = trans-urocanate + NH4(+) [RHEA:21232]
Step 2 of 3: urocanate hydratase (EC 4.2.1.49). Genes: hutU (SAMN06265368_3275, A0A285PEM5)
  4-imidazolone-5-propanoate = trans-urocanate + H2O [RHEA:13101]
Step 3 of 3: imidazolonepropionase (EC 3.5.2.7). Genes: hutI (SAMN06265368_3272, A0A285PEK6)
  4-imidazolone-5-propanoate + H2O = N-formimidoyl-L-glutamate [RHEA:23660]
